Organism: Parasulfuritortus cantonensis. Proteins placed by automatic annotation (unreviewed entries).

Member: glucose-1-phosphate adenylyltransferase (EC 2.7.7.27). Genes: glgC (EZJ19_04805, A0A4R1BGZ1)
  alpha-D-glucose 1-phosphate + ATP + H(+) = ADP-alpha-D-glucose + diphosphate [RHEA:12120]
Member: starch synthase (EC 2.4.1.21). Genes: glgA (EZJ19_09865, A0A4V2NVK5)
  [(1->4)-alpha-D-glucosyl](n) + ADP-alpha-D-glucose = [(1->4)-alpha-D-glucosyl](n+1) + ADP + H(+) [RHEA:18189]
Other members. Genes: glgB (EZJ19_04800, A0A4R1BGX7)

Pathway: glycogen biosynthesis (glycan biosynthesis) in Parasulfuritortus cantonensis.
